Protein biosynthesis > translation initiation > Pre-Initiation Complex (PIC) module > eIF2 Met-tRNA binding factor activity > eIF2 Met-tRNA binding factor complex > eIF2-alpha component activity > component eIF2-alpha
Spirodela polyrhiza, MapMan bin assignment (MapMan store resource 545)

Identifier: 17.3.1.2.1.1.1
Parent bin: Protein biosynthesis > translation initiation > Pre-Initiation Complex (PIC) module > eIF2 Met-tRNA binding factor activity > eIF2 Met-tRNA binding factor complex > eIF2-alpha component activity

Genes assigned to this bin (1):
- spipo18g0007600
